Ubiquinone and other terpenoid-quinone biosynthesis - Bacillus bombysepticus
KEGG pathway bby00130
Organism: Bacillus bombysepticus (Prokaryotes > Bacteria > Bacilli > Bacillus)
Genes are placed on KEGG's reference pathway by orthology. The organism may not use every step.
Class: Metabolism > Metabolism of cofactors and vitamins

Ubiquinone (UQ), also called coenzyme Q, and plastoquinone (PQ) are electron carriers in oxidative phosphorylation and photosynthesis, respectively. The quinoid nucleus of ubiquinone is derived from the shikimate pathway; 4-hydroxybenzoate is directly formed from chorismate in bacteria, while it can be formed from either chorismate or tyrosine in yeast. The following biosynthesis of terpenoid moiety involves reactions of prenylation, decarboxylation, and three hydroxylations alternating with three methylations. The order of these reactions are somewhat different between bacteria and yeast. Phylloquinone (vitamin K1), menaquinone (vitamin K2), and tocopherol (vitamin E) are fat-soluble vitamins. Phylloquinone is a compound present in all photosynthetic plants serving as a cofactor for photosystem I-mediated electron transport. Menaquinone is an obligatory component of the electron-transfer pathway in bacteria.

## Menaquinone biosynthesis, chorismate (+ polyprenyl-PP) => menaquinol (module M00116, complete in this genome)
(1) Chorismate <=> Isochorismate (R01717, EC 5.4.4.2). Catalysed by isochorismate synthase: CY96_10640; menaquinone-specific isochorismate synthase: CY96_23445.
(2) Isochorismate => 2-Succinyl-5-enolpyruvyl-6-hydroxy-3-cyclohexene-1-carboxylate. Isochorismate + 2-Oxoglutarate <=> 2-Succinyl-5-enolpyruvyl-6-hydroxy-3-cyclohexene-1-carboxylate + CO2 (R08165, EC 2.2.1.9). Catalysed by 2-succinyl-5-enolpyruvyl-6-hydroxy-3-cyclohexene-1-carboxylate synthase: CY96_23440.
(3) 2-Succinyl-5-enolpyruvyl-6-hydroxy-3-cyclohexene-1-carboxylate => (1R,6R)-6-Hydroxy-2-succinylcyclohexa-2,4-diene-1-carboxylate. 2-Succinyl-5-enolpyruvyl-6-hydroxy-3-cyclohexene-1-carboxylate <=> (1R,6R)-6-Hydroxy-2-succinylcyclohexa-2,4-diene-1-carboxylate + Pyruvate (R08166, EC 4.2.99.20). Catalysed by 2-succinyl-6-hydroxy-2,4-cyclohexadiene-1-carboxylate synthase: CY96_23435.
(4) (1R,6R)-6-Hydroxy-2-succinylcyclohexa-2,4-diene-1-carboxylate => 2-Succinylbenzoate. 2-Succinylbenzoate + H2O <=> (1R,6R)-6-Hydroxy-2-succinylcyclohexa-2,4-diene-1-carboxylate (R04031, EC 4.2.1.113). Catalysed by o-succinylbenzoate synthase: CY96_23420.
(5) 2-Succinylbenzoate => 2-Succinylbenzoyl-CoA. ATP + 2-Succinylbenzoate + CoA <=> AMP + Diphosphate + 2-Succinylbenzoyl-CoA (R04030, EC 6.2.1.26). Catalysed by o-succinylbenzoate---CoA ligase: CY96_23425.
(6) 2-Succinylbenzoyl-CoA <=> 1,4-Dihydroxy-2-naphthoyl-CoA. 2-Succinylbenzoyl-CoA <=> 1,4-Dihydroxy-2-naphthoyl-CoA + H2O (R07263, EC 4.1.3.36). Catalysed by naphthoate synthase: CY96_23430.
(7) 1,4-Dihydroxy-2-naphthoyl-CoA => 1,4-Dihydroxy-2-naphthoate. 1,4-Dihydroxy-2-naphthoyl-CoA + H2O <=> 1,4-Dihydroxy-2-naphthoate + CoA (R07262, EC 3.1.2.28). Catalysed by 1,4-dihydroxy-2-naphthoyl-CoA hydrolase: CY96_23750.
(8) 1,4-Dihydroxy-2-naphthoate + all-trans-Polyprenyl diphosphate => Demethylmenaquinol. all-trans-Polyprenyl diphosphate + 1,4-Dihydroxy-2-naphthoate <=> Demethylmenaquinol + Diphosphate + CO2 (R10757, EC 2.5.1.74). Catalysed by 1,4-dihydroxy-2-naphthoate polyprenyltransferase: CY96_14755, CY96_23455.
(9) Demethylmenaquinol => Menaquinol. Demethylmenaquinol + S-Adenosyl-L-methionine <=> Menaquinol + S-Adenosyl-L-homocysteine (R09736, EC 2.1.1.163). Catalysed by demethylmenaquinone methyltransferase / 2-methoxy-6-polyprenyl-1,4-benzoquinol methylase: CY96_06735.

## Further reactions
- 2-Methoxy-6-all-trans-polyprenyl-1,4-benzoquinol => 5-Methoxy-2-methyl-3-(all-trans-polyprenyl)benzene-1,4-diol. S-Adenosyl-L-methionine + 2-Methoxy-6-all-trans-polyprenyl-1,4-benzoquinol <=> S-Adenosyl-L-homocysteine + 5-Methoxy-2-methyl-3-(all-trans-polyprenyl)benzene-1,4-diol (R09737, EC 2.1.1.201). Catalysed by demethylmenaquinone methyltransferase / 2-methoxy-6-polyprenyl-1,4-benzoquinol methylase: CY96_06735.
- Phylloquinone => Phylloquinol. Phylloquinone + NADH + H+ <=> Phylloquinol + NAD+ (R03816, EC 1.6.5.2). Catalysed by NAD(P)H dehydrogenase (quinone): CY96_23985.
- Menaquinone => Menaquinol. Menaquinone + H+ + NADH <=> Menaquinol + NAD+ (R02964, EC 1.6.5.2). Catalysed by NAD(P)H dehydrogenase (quinone): CY96_23985.
- 3-(4-Hydroxyphenyl)pyruvate => Homogentisate. 3-(4-Hydroxyphenyl)pyruvate + Oxygen <=> Homogentisate + CO2 (R02521, EC 1.13.11.27). Catalysed by 4-hydroxyphenylpyruvate dioxygenase: CY96_00375.
- 2-Polyprenyl-6-methoxy-1,4-benzoquinone + S-Adenosyl-L-methionine <=> 2-Polyprenyl-3-methyl-6-methoxy-1,4-benzoquinone + S-Adenosyl-L-homocysteine (R08774). Catalysed by demethylmenaquinone methyltransferase / 2-methoxy-6-polyprenyl-1,4-benzoquinol methylase: CY96_06735.

## Modules complete in this genome
- Menaquinone biosynthesis, chorismate (+ polyprenyl-PP) => menaquinol (M00116)
